# Predicted complex ARNT-DNAJB6-KCTD13-MLF1 and others
Organism: Homo sapiens
Complex Portal accession: CPX-26081

Components:
- DNAJB6 (DnaJ homolog subfamily B member 6, UniProt O75190)
- ARNT (Aryl hydrocarbon receptor nuclear translocator, UniProt P27540)
- SMTN (Smoothelin, UniProt P53814)
- MLF1 (Myeloid leukemia factor 1, UniProt P58340)
- RUNX1 (Runt-related transcription factor 1, UniProt Q01196)
- RUNX2 (Runt-related transcription factor 2, UniProt Q13950)
- KCTD13 (BTB/POZ domain-containing adapter for CUL3-mediated RhoA degradation protein 1, UniProt Q8WZ19)
- ZBTB20 (Zinc finger and BTB domain-containing protein 20, UniProt Q9HC78)

Evidence: machine learning method evidence used in automatic assertion (ECO:0008004)